Pathway: Carbon fixation pathways in prokaryotes - Chryseobacterium rhizoplanae
KEGG pathway crhi00720
Organism: Chryseobacterium rhizoplanae (Prokaryotes > Bacteria > Bacteroidota > Chryseobacterium)
Genes are placed on KEGG's reference pathway by orthology. The organism may not use every step.
Class: Metabolism > Energy metabolism

Carbon fixation is an important pathway for autotrophs living in various environments. Plants and cyanobacteria fix CO2 as organic compounds using solar energy mainly by the reductive pentose phosphate cycle (also called Calvin cycle, Calvin-Benson cycle, or Calvin-Benson-Bassham cycle). There are, at least, five additional carbon fixation pathways known to exist in autotrophic bacteria and archaea, which differ in reducing compounds, energy source, and oxygen sensitivity of enzymes. (i) The reductive citric acid cycle (Arnon-Buchanan cycle) is found in microaerophiles and anaerobes, such as green sulfur bacteria. In one complete turn of this cycle, four molecules of CO2 are fixed by the enzymes that are sensitive to oxygen, resulting in the production of one molecule of oxaloacetate, which is itself an intermediate of the cycle. (ii) The reductive acetyl-CoA pathway (Wood-Ljungdahl pathway) is found in strictly anaerobic bacteria and archaea (Proteobacteria, Planctomycetes, Spirochaetes, and Euryarchaeota), some of which are methane-forming. A bifunctional enzyme, carbon monoxide dehydrogenase/acetyl-CoA synthase, catalyzes the reactions from CO2 to CO and from CO2 to a methyl group, and then to generate acetyl-CoA. (iii) The 3-hydroxypropionate bicycle is found in some green non-sulphur bacteria of the family Chloroflexaceae. In one complete turn of this bicycle, three molecules of bicarbonate are converted into one molecule of pyruvate. In addition, this bicycle provides the secondary benefit of useful intermediates for biosynthesis: acetyl-CoA, glyoxylate, and succinyl-CoA. (iv) The hydroxypropionate-hydroxybutyrate cycle is found in aerobic Crenarchaeota, Acidianus, Metallosphaera, and Sulfolobales. Some of the intermediates and the carboxylation reactions are the same as in the 3-hydroxypropionate bicycle. One complete turn of this cycle generates two molecules of acetyl-CoA, one of which is reutilized in the the cycle and the other is removed for cell material biosynthesis. (v) The dicarboxylate-hydroxybutyrate cycle was named after its intermediates: succinate (a kind of dicarboxylate) and hydroxybutyrate. This cycle has been found only in Ignicoccus hospitals, a strictly anaerobic hyperthermophilic archaea. Recent genome study suggests that this cycle may exist in Desulfurococcales (to which Ignicoccus belongs) and Thermoproteales (a taxon close to the origin of archaea). The first half of the cycle, from acetyl-CoA to succinate-CoA, corresponds to the reductive citric acid cycle and the latter half of the cycle, from succinate-CoA to two molecules of acetyl-CoA, corresponds to the hydroxypropionate-hydroxybutyrate cycle.

## Reductive citrate cycle (Arnon-Buchanan cycle) (module M00173, partly present)
Step 1: Acetyl-CoA => Pyruvate. Reaction R01196 or R10866. No gene is listed for this step.
Step 2: Pyruvate => Phosphoenolpyruvate. Reaction R00199 or R00206. No gene is listed for this step.
Step 3: Phosphoenolpyruvate => Oxaloacetate. Orthophosphate + Oxaloacetate <=> H2O + Phosphoenolpyruvate + CO2 (R00345, EC 4.1.1.31). Catalysed by phosphoenolpyruvate carboxylase: KB553_00245.
Step 4: Oxaloacetate => (S)-Malate. (S)-Malate + NAD+ <=> Oxaloacetate + NADH + H+ (R00342, EC 1.1.1.37). Catalysed by malate dehydrogenase: KB553_08860.
Step 5: (S)-Malate <=> Fumarate. (S)-Malate <=> Fumarate + H2O (R01082, EC 4.2.1.2). Catalysed by fumarate hydratase, class I: KB553_14305; fumarate hydratase, class II: fumC (KB553_14310).
Step 6: Fumarate <=> Succinate. Quinone + Succinate <=> Hydroquinone + Fumarate (R02164, EC 1.3.5.1). Catalysed by succinate dehydrogenase flavoprotein subunit: KB553_08895, KB553_12760; succinate dehydrogenase iron-sulfur subunit: KB553_08900, KB553_12755; succinate dehydrogenase cytochrome b subunit: KB553_12765, KB553_08890.
Step 7: Succinate => Succinyl-CoA. ATP + Succinate + CoA <=> ADP + Orthophosphate + Succinyl-CoA (R00405, EC 6.2.1.5). Catalysed by succinyl-CoA synthetase alpha subunit: sucD (KB553_10265); succinyl-CoA synthetase beta subunit: sucC (KB553_11705).
Step 8: Succinyl-CoA => 2-Oxoglutarate. Reaction R01197. No gene is listed for this step.
Step 9: 2-Oxoglutarate => Isocitrate. Isocitrate + NADP+ <=> 2-Oxoglutarate + CO2 + NADPH + H+ (R00267, EC 1.1.1.42). Catalysed by isocitrate dehydrogenase: KB553_05915.
Step 10: Isocitrate => cis-Aconitate. Isocitrate <=> cis-Aconitate + H2O (R01900, EC 4.2.1.3). Catalysed by aconitate hydratase: KB553_13945; aconitate hydratase 2 / 2-methylisocitrate dehydratase: KB553_13940.
Step 11: cis-Aconitate => Citrate. Citrate <=> cis-Aconitate + H2O (R01325, EC 4.2.1.3). Catalysed by aconitate hydratase: KB553_13945; aconitate hydratase 2 / 2-methylisocitrate dehydratase: KB553_13940.
Step 12: Citrate => (3S)-Citryl-CoA. Reaction R01322. No gene is listed for this step.
Step 13: (3S)-Citryl-CoA => Oxaloacetate + Acetyl-CoA. Reaction R00354. No gene is listed for this step.

## Further reactions
Acetyl-CoA => Malonyl-CoA. ATP + Acetyl-CoA + HCO3- <=> ADP + Orthophosphate + Malonyl-CoA (R00742, EC 6.4.1.2). Catalysed by acetyl-CoA carboxylase, biotin carboxylase subunit: accC (KB553_13100); acetyl-CoA carboxylase carboxyl transferase subunit alpha: KB553_13150; acetyl-CoA carboxylase carboxyl transferase subunit beta: accD (KB553_16060); acetyl-CoA carboxylase biotin carboxyl carrier protein: accB (KB553_13095).
(S)-Methylmalonyl-CoA => (R)-Methylmalonyl-CoA. (R)-Methylmalonyl-CoA <=> (S)-Methylmalonyl-CoA (R02765, EC 5.1.99.1). Catalysed by methylmalonyl-CoA/ethylmalonyl-CoA epimerase: mce (KB553_19775).
(R)-Methylmalonyl-CoA <=> Succinyl-CoA (R00833, EC 5.4.99.2). Catalysed by methylmalonyl-CoA mutase: scpA (KB553_14265), KB553_04605.
Acetoacetyl-CoA => Acetyl-CoA. 2 Acetyl-CoA <=> CoA + Acetoacetyl-CoA (R00238, EC 2.3.1.9). Catalysed by acetyl-CoA C-acetyltransferase: KB553_02455, KB553_04540, KB553_16990.
10-Formyltetrahydrofolate => 5,10-Methenyltetrahydrofolate. 5,10-Methenyltetrahydrofolate + H2O <=> 10-Formyltetrahydrofolate + H+ (R01655, EC 3.5.4.9). Catalysed by methylenetetrahydrofolate dehydrogenase (NADP+) / methenyltetrahydrofolate cyclohydrolase: KB553_14175.
5,10-Methenyltetrahydrofolate => 5,10-Methylenetetrahydrofolate. 5,10-Methylenetetrahydrofolate + NADP+ <=> 5,10-Methenyltetrahydrofolate + NADPH (R01220, EC 1.5.1.5). Catalysed by methylenetetrahydrofolate dehydrogenase (NADP+) / methenyltetrahydrofolate cyclohydrolase: KB553_14175.
5,10-Methylenetetrahydrofolate => 5-Methyltetrahydrofolate. 5-Methyltetrahydrofolate + NAD+ <=> 5,10-Methylenetetrahydrofolate + NADH + H+ (R07168, EC 1.5.1.54). Catalysed by methylenetetrahydrofolate reductase (NADH): metF (KB553_18460).
Acetate => Acetyl-CoA. ATP + Acetate + CoA <=> AMP + Diphosphate + Acetyl-CoA (R00235, EC 6.2.1.1). Catalysed by acetyl-CoA synthetase: acs (KB553_00410).
